Nitrogen metabolism - Microvirga thermotolerans
KEGG pathway mico00910
Organism: Microvirga thermotolerans (Prokaryotes > Bacteria > Alphaproteobacteria > Microvirga)
Projected from a reference pathway through KEGG orthologs, so not all of it need apply to this organism.
Class: Metabolism > Energy metabolism

The biological process of the nitrogen cycle is a complex interplay among different microorganisms catalyzing different reactions, where nitrogen is found in various oxidation states ranging from +5 in nitrate to -3 in ammonia. The core nitrogen cycle involves four reduction pathways and two oxidation pathways. Nitrogen fixation is the process of reducing atmospheric molecular nitrogen to ammonia, a biologically useful reduced form incorporated into amino acids and other vital compounds. The ability of fixing atmospheric nitrogen by the nitrogenase enzyme complex is present in restricted prokaryotes (diazotrophs). The other reduction pathways are assimilatory nitrate reduction and dissimilatory nitrate reduction both for conversion to ammonia, and denitrification. Denitrification is a respiration in which nitrate or nitrite is reduced as a terminal electron acceptor under low oxygen or anoxic conditions, producing gaseous nitrogen compounds (N2, NO and N2O) to the atmosphere. The two oxidation pathways are nitrification and anaerobic ammonium oxidation (anammox). Nitrification is the oxidation of ammonia (NH3) with oxygen into nitrite followed by the oxidation of nitrite into nitrate. The first step is performed by ammonia-oxidizing microorganisms (e.g., Nitrosomonas and Nitrosococcus) and the second step by nitrite-oxidizing microorganisms (e.g., Nitrobacter). Anammox is a biochemical process of oxidizing ammonium (NH4+) into dinitrogen gas (N2) using nitrite as an electron acceptor. It occurs in the anammoxosome, a membrane bound compartment inside the cytoplasm, of anammox bacteria (e.g., Planctomycetes).

## Denitrification, nitrate => nitrogen (module M00529, partly present)
1) Nitrate <=> Nitrite. Reaction R00798. No gene is listed for this step.
2) Nitrite => Nitric oxide. Nitric oxide + H2O + Ferricytochrome c <=> Nitrite + Ferrocytochrome c + H+ (R00783, EC 1.7.2.1). Catalysed by nitrite reductase (NO-forming): nirK (GDR74_00600). Alternatively: Nitric oxide + H2O + Oxidized azurin <=> Nitrite + Reduced azurin + H+ (R00785, EC 1.7.2.1). Catalysed by nitrite reductase (NO-forming): nirK.
3) Nitric oxide => Nitrous oxide. 2 Nitric oxide + 2 Ferrocytochrome c + 2 H+ <=> Nitrous oxide + 2 Ferricytochrome c + H2O (R00294, EC 1.7.2.5). Catalysed by nitric oxide reductase subunit C: GDR74_00575; nitric oxide reductase subunit B: GDR74_00580.
4) Nitrous oxide => Nitrogen. Nitrogen + 2 Ferricytochrome c + H2O <=> Nitrous oxide + 2 Ferrocytochrome c + 2 H+ (R02804, EC 1.7.2.4). Catalysed by nitrous-oxide reductase: nosZ (GDR74_00450).

## Further reactions
  Ammonia => L-Glutamine. ATP + L-Glutamate + Ammonia <=> ADP + Orthophosphate + L-Glutamine (R00253, EC 6.3.1.2). Catalysed by glutamine synthetase: glnA (GDR74_09130), GDR74_04720.
  L-Glutamate <=> Ammonia. L-Glutamate + NAD+ + H2O <=> 2-Oxoglutarate + Ammonia + NADH + H+ (R00243, EC 1.4.1.2). Catalysed by glutamate dehydrogenase: GDR74_02050.
  L-Glutamate <=> Ammonia. L-Glutamate + NADP+ + H2O <=> 2-Oxoglutarate + Ammonia + NADPH + H+ (R00248, EC 1.4.1.13). Catalysed by glutamate synthase (NADPH) large chain: gltB (GDR74_03805); glutamate synthase (NADPH) small chain: gltD (GDR74_03800).
  L-Glutamine => L-Glutamate. 2 L-Glutamate + NADP+ <=> L-Glutamine + 2-Oxoglutarate + NADPH + H+ (R00114, EC 1.4.1.13). Catalysed by glutamate synthase (NADPH) large chain: gltB; glutamate synthase (NADPH) small chain: gltD.
  CO2 => HCO3-. HCO3- + H+ <=> CO2 + H2O (R10092, EC 4.2.1.1). Catalysed by carbonic anhydrase: GDR74_01040, GDR74_01810.
